# Dhx40
Organism: Mus musculus (translated from human by orthology)
Evidence: text mining, prediction, high-throughput screens or automatic expansion of pathway diagrams; not curated as such by hand
Identifier: Q6PE54
Protein name: Probable ATP-dependent RNA helicase DHX40

Text-mined or predicted regulation:
- E2f4 (Transcription factor E2F4) regulates transcription of Dhx40 [HTRIdb, PAZAR, DoRothEA confidence D; PMID 17531812]
- Transcription factors without a cited paper, each regulates transcription of Dhx40: Cebpa, Ctcf, Ets1, Foxa1, Foxp1, Spi1, Tal1, Tfap2c [PAZAR, DoRothEA confidence D]; E2f6, Mafk, Max, Myc [ENCODE-proximal]; Tead2, Znf592 [ReMap, DoRothEA confidence D]